Organism: Homo sapiens
Evidence: text mining, prediction, high-throughput screens or automatic expansion of pathway diagrams; not curated as such by hand

Text-mined or predicted regulation:
- ESR1 (Estrogen receptor) induces transcription of [this gene product] [ExTRI, PAZAR, DoRothEA confidence D; PMID 22348410]
- SP3 (Transcription factor Sp3) induces transcription of [this gene product] [ExTRI; PMID 19552837]
- Transcription factors without a cited paper, each regulates transcription of [this gene product]: CEBPA, CTCF, E2F1, E2F4, EGR1, FOS, FOXA1, FOXP1, GATA2, GATA3, HNF4A, TFAP2C [PAZAR, DoRothEA confidence D]; ETS1, STAT1 [ARACNe-GTEx, PAZAR, DoRothEA confidence D]; SPI1 [ENCODE-proximal, PAZAR, DoRothEA confidence D]

Target: BMPR2
Identifier: Q13873
Protein name: Bone morphogenetic protein receptor type-2